# Phenylalanine, tyrosine and tryptophan biosynthesis - Corynebacterium macginleyi
KEGG pathway cmf00400
Organism: Corynebacterium macginleyi (Prokaryotes > Bacteria > Actinomycetota > Corynebacterium)
Projected from a reference pathway through KEGG orthologs, so not all of it need apply to this organism.
Class: Metabolism > Amino acid metabolism

## Tryptophan biosynthesis, chorismate => tryptophan (module M00023, complete in this genome)
Step 1: Chorismate => Anthranilate. Chorismate + Ammonia <=> Anthranilate + Pyruvate + H2O (R00985, EC 4.1.3.27). Catalysed by anthranilate synthase component I: GWO64_011760; anthranilate synthase component II: GWO64_011765. Alternatively: Chorismate + L-Glutamine <=> Anthranilate + Pyruvate + L-Glutamate (R00986, EC 4.1.3.27). Catalysed by anthranilate synthase component I: GWO64_011760; anthranilate synthase component II: GWO64_011765.
Step 2: Anthranilate <=> N-(5-Phospho-D-ribosyl)anthranilate. N-(5-Phospho-D-ribosyl)anthranilate + Diphosphate <=> Anthranilate + 5-Phospho-alpha-D-ribose 1-diphosphate (R01073, EC 2.4.2.18). Catalysed by anthranilate phosphoribosyltransferase: trpD (GWO64_011770).
Step 3: N-(5-Phospho-D-ribosyl)anthranilate <=> 1-(2-Carboxyphenylamino)-1-deoxy-D-ribulose 5-phosphate (R03509, EC 5.3.1.24). Catalysed by indole-3-glycerol phosphate synthase / phosphoribosylanthranilate isomerase: trpCF (GWO64_011775); phosphoribosyl isomerase A: priA (GWO64_004510).
Step 4: 1-(2-Carboxyphenylamino)-1-deoxy-D-ribulose 5-phosphate <=> Indoleglycerol phosphate. 1-(2-Carboxyphenylamino)-1-deoxy-D-ribulose 5-phosphate <=> Indoleglycerol phosphate + CO2 + H2O (R03508, EC 4.1.1.48). Catalysed by indole-3-glycerol phosphate synthase: GWO64_004535; indole-3-glycerol phosphate synthase / phosphoribosylanthranilate isomerase: trpCF.
Step 5: Indoleglycerol phosphate <=> L-Tryptophan. L-Serine + Indoleglycerol phosphate <=> L-Tryptophan + D-Glyceraldehyde 3-phosphate + H2O (R02722, EC 4.2.1.20). Catalysed by tryptophan synthase alpha chain: trpA (GWO64_011785); tryptophan synthase beta chain: trpB (GWO64_011780).

## Shikimate pathway, phosphoenolpyruvate + erythrose-4P => chorismate (module M00022, partly present)
Step 1: Phosphoenolpyruvate + D-Erythrose 4-phosphate => 2-Dehydro-3-deoxy-D-arabino-heptonate 7-phosphate. Phosphoenolpyruvate + D-Erythrose 4-phosphate + H2O <=> 2-Dehydro-3-deoxy-D-arabino-heptonate 7-phosphate + Orthophosphate (R01826, EC 2.5.1.54). Catalysed by 3-deoxy-7-phosphoheptulonate synthase: GWO64_004190.
Step 2: 2-Dehydro-3-deoxy-D-arabino-heptonate 7-phosphate => 3-Dehydroquinate. 2-Dehydro-3-deoxy-D-arabino-heptonate 7-phosphate <=> 3-Dehydroquinate + Orthophosphate (R03083, EC 4.2.3.4). Catalysed by 3-dehydroquinate synthase: GWO64_005630.
Step 3: 3-Dehydroquinate <=> 3-Dehydroshikimate. 3-Dehydroquinate <=> 3-Dehydroshikimate + H2O (R03084, EC 4.2.1.10). Catalysed by 3-dehydroquinate dehydratase II: aroQ (GWO64_005635).
Step 4: 3-Dehydroshikimate <=> Shikimate. Reaction R02413. No gene is listed for this step.
Step 5: Shikimate => Shikimate 3-phosphate. ATP + Shikimate <=> ADP + Shikimate 3-phosphate (R02412, EC 2.7.1.71). Catalysed by shikimate kinase: GWO64_005625.
Step 6: Shikimate 3-phosphate <=> 5-O-(1-Carboxyvinyl)-3-phosphoshikimate. Phosphoenolpyruvate + Shikimate 3-phosphate <=> Orthophosphate + 5-O-(1-Carboxyvinyl)-3-phosphoshikimate (R03460, EC 2.5.1.19). Catalysed by 3-phosphoshikimate 1-carboxyvinyltransferase: aroA (GWO64_008985).
Step 7: 5-O-(1-Carboxyvinyl)-3-phosphoshikimate => Chorismate. 5-O-(1-Carboxyvinyl)-3-phosphoshikimate <=> Chorismate + Orthophosphate (R01714, EC 4.2.3.5). Catalysed by chorismate synthase: aroC (GWO64_005620).

## Phenylalanine biosynthesis, chorismate => phenylpyruvate => phenylalanine (module M00024, partly present)
Step 1: Chorismate <=> Prephenate (R01715, EC 5.4.99.5). Catalysed by chorismate mutase: GWO64_008460.
Step 2: Prephenate => Phenylpyruvate. Prephenate <=> Phenylpyruvate + H2O + CO2 (R01373, EC 4.2.1.51). Catalysed by prephenate dehydratase: pheA (GWO64_011410).
Step 3: Phenylpyruvate <=> L-Phenylalanine. L-Phenylalanine + 2-Oxoglutarate <=> Phenylpyruvate + L-Glutamate (R00694, EC 2.6.1.9). Catalysed by histidinol-phosphate aminotransferase: hisC (GWO64_000795), GWO64_004485.

## Tyrosine biosynthesis, chorismate => HPP => tyrosine (module M00025, partly present)
Step 1: Chorismate <=> Prephenate. Reaction R01715 (GWO64_008460), as in step 1 of module M00024.
Step 2: Prephenate <=> 3-(4-Hydroxyphenyl)pyruvate. Prephenate + NAD+ <=> 3-(4-Hydroxyphenyl)pyruvate + CO2 + NADH + H+ (R01728, EC 1.3.1.12). Catalysed by prephenate dehydrogenase: GWO64_000890.
Step 3: 3-(4-Hydroxyphenyl)pyruvate <=> L-Tyrosine. L-Tyrosine + 2-Oxoglutarate <=> 3-(4-Hydroxyphenyl)pyruvate + L-Glutamate (R00734, EC 2.6.1.9). Catalysed by histidinol-phosphate aminotransferase: hisC, GWO64_004485.

## Further reactions
L-Arogenate => L-Phenylalanine. L-Arogenate <=> L-Phenylalanine + H2O + CO2 (R00691, EC 4.2.1.51). Catalysed by prephenate dehydratase: pheA.
Indoleglycerol phosphate <=> Indole. Indoleglycerol phosphate <=> Indole + D-Glyceraldehyde 3-phosphate (R02340, EC 4.2.1.20). Catalysed by tryptophan synthase alpha chain: trpA; tryptophan synthase beta chain: trpB.
Indole => L-Tryptophan. L-Serine + Indole <=> L-Tryptophan + H2O (R00674, EC 4.2.1.20). Catalysed by tryptophan synthase alpha chain: trpA; tryptophan synthase beta chain: trpB.

## Modules complete in this genome
Tryptophan biosynthesis, chorismate => tryptophan (M00023)
